Pathway: Pentose phosphate pathway - Tenacibaculum polynesiense
KEGG pathway tpoy00030
Organism: Tenacibaculum polynesiense (Prokaryotes > Bacteria > Bacteroidota > Tenacibaculum)
Genes are placed on KEGG's reference pathway by orthology. The organism may not use every step.
Only part of this genome's gene assignments is listed here.
Class: Metabolism > Carbohydrate metabolism

Formaldehyde assimilation, ribulose monophosphate pathway (module M00345, partly present)
Step 1: D-Ribulose 5-phosphate + Formaldehyde <=> D-arabino-Hex-3-ulose 6-phosphate. Reaction R05338.
Step 2: D-arabino-Hex-3-ulose 6-phosphate <=> D-Fructose 6-phosphate. Reaction R05339.
Step 3: D-Fructose 6-phosphate => D-Fructose 1,6-bisphosphate. ATP + D-Fructose 6-phosphate <=> ADP + D-Fructose 1,6-bisphosphate (R00756, EC 2.7.1.11). Catalysed by 6-phosphofructokinase 1: pfkA (T19A14A_1247).
Step 4: D-Fructose 1,6-bisphosphate <=> D-Glyceraldehyde 3-phosphate. D-Fructose 1,6-bisphosphate <=> Glycerone phosphate + D-Glyceraldehyde 3-phosphate (R01068, EC 4.1.2.13). Catalysed by fructose-bisphosphate aldolase, class II: fbaA (T19A14A_0865).

Further reactions
  D-Ribulose 5-phosphate <=> D-Ribose 5-phosphate. D-Ribose 5-phosphate <=> D-Ribulose 5-phosphate (R01056, EC 5.3.1.6). Catalysed by ribose 5-phosphate isomerase B: ywlF (T19A14A_0097).
  Sedoheptulose 7-phosphate + D-Glyceraldehyde 3-phosphate <=> D-Erythrose 4-phosphate + D-Fructose 6-phosphate (R08575, EC 2.2.1.2). Catalysed by transaldolase: tal (T19A14A_1098).
  D-Fructose 6-phosphate <=> alpha-D-Glucose 6-phosphate. alpha-D-Glucose 6-phosphate <=> D-Fructose 6-phosphate (R13199, EC 5.3.1.9). Catalysed by glucose-6-phosphate isomerase: pgi (T19A14A_3604).
  alpha-D-Glucose 6-phosphate <=> beta-D-Glucose 6-phosphate (R02739, EC 5.3.1.9). Catalysed by glucose-6-phosphate isomerase: pgi.
  D-Fructose 1,6-bisphosphate => D-Fructose 6-phosphate. D-Fructose 1,6-bisphosphate + H2O <=> D-Fructose 6-phosphate + Orthophosphate (R00762, EC 3.1.3.11). Catalysed by fructose-1,6-bisphosphatase I: fbp (T19A14A_0415).
  alpha-D-Glucose 6-phosphate <=> beta-D-Fructose 6-phosphate (R02740, EC 5.3.1.9). Catalysed by glucose-6-phosphate isomerase: pgi.
  alpha-D-Ribose 1-phosphate <=> D-Ribose 5-phosphate (R01057, EC 5.4.2.2). Catalysed by phosphoglucomutase: pgcA (T19A14A_2145).

Modules complete in this genome
  Pentose phosphate pathway, non-oxidative phase, fructose-6P => ribose-5P (M00007)
